A KEGG organism pathway
Organism: Vogesella sp. XCS3 (Prokaryotes > Bacteria > Betaproteobacteria > Vogesella)
Derived from the reference map by orthology, which does not show that the pathway is active here.
Only part of this genome's gene assignments is listed here.

[Reactions]
* (3S)-3-Hydroxyadipyl-CoA => 3-Oxoadipyl-CoA. (3S)-3-Hydroxyadipyl-CoA + NAD+ <=> 3-Oxoadipyl-CoA + NADH + H+ (R06941, EC 1.1.1.157). Catalysed by 3-hydroxybutyryl-CoA dehydrogenase: LCH97_01430.
* L-Phenylalanine => 2-Phenylacetamide. L-Phenylalanine + Oxygen <=> 2-Phenylacetamide + CO2 (R00698, EC 1.11.1.21). Catalysed by catalase-peroxidase: katG (LCH97_02120).
* L-Phenylalanine => L-Tyrosine. Tetrahydrobiopterin + L-Phenylalanine + Oxygen <=> Dihydrobiopterin + L-Tyrosine + H2O (R01795, EC 1.14.16.1). Catalysed by phenylalanine-4-hydroxylase: phhA (LCH97_08250).

The pathway described above: Phenylalanine metabolism - Vogesella sp. XCS3
KEGG pathway vox00360
Class: Metabolism > Amino acid metabolism
